Two-component system - Mogibacterium diversum
KEGG pathway mdv02020
Organism: Mogibacterium diversum (Prokaryotes > Bacteria > Clostridia > Mogibacterium)
The steps and any description are KEGG's general ones. This genome's genes are matched to them by orthology.
Class: Environmental Information Processing > Signal transduction

Interactions and regulation (reference wiring, genes placed by orthology):
- Bacitracin is linked to the complex of C5Q96_02285 [braE] + C5Q96_02280 [braD] (relation type not given).
- C5Q96_06435 [vanSC] activates C5Q96_06440 [vanRC] by phosphorylation.
- C5Q96_01335 [agrC] activates C5Q96_01330 [agrA] by phosphorylation.
- L-Glutamine is linked to C5Q96_07540 [glnK] (relation type not given).
- C5Q96_07540 [glnK] activates C5Q96_07545 [glnL] by phosphorylation.
- C5Q96_02285 [braE] activates nsaS.
- nsaS activates C5Q96_02270 [braR] by phosphorylation.
- C5Q96_02270 [braR] induces expression of C5Q96_02280 [braD] and C5Q96_02285 [braE].

Genes:
- C5Q96_07160: hypothetical protein [K04771; EC 3.4.21.107]
- C5Q96_00275: DNA-binding response regulator [K07775]
- C5Q96_07485: chromosomal replication initiator protein DnaA [K02313]
- C5Q96_02285: ABC transporter permease [K19084]
- C5Q96_02280: ABC transporter ATP-binding protein [K19083]
- nsaS (C5Q96_02275): sensor histidine kinase [K19081; EC 2.7.13.3]
- C5Q96_02270: DNA-binding response regulator [K19082]
- C5Q96_03860: D-alanine--poly(phosphoribitol) ligase [K03367; EC 6.1.1.13]
- dltB (C5Q96_03855): D-alanyl-lipoteichoic acid biosynthesis protein DltB [K03739]
- C5Q96_03850: D-alanine--poly(phosphoribitol) ligase subunit 2 [K14188; EC 6.1.1.13]
- dltD (C5Q96_03845): D-alanyl-lipoteichoic acid biosynthesis protein DltD [K03740]
- C5Q96_06435: sensor histidine kinase [K18350; EC 2.7.13.3]
- C5Q96_06440: DNA-binding response regulator [K18349]
- C5Q96_00140: sensor histidine kinase [K18986; EC 2.7.13.3]
- C5Q96_01335: ATP-binding protein [K07706; EC 2.7.13.3]
- C5Q96_01330: DNA-binding response regulator [K07707]
- C5Q96_01855: CpaF family protein [K02283; EC 7.4.2.8]
- C5Q96_01860: hypothetical protein [K12510]
- C5Q96_08130: glutamine synthetase [K01915; EC 6.3.1.2]
- C5Q96_07540: hypothetical protein [K07717; EC 2.7.13.3]
- C5Q96_07545: hypothetical protein [K07719]
- C5Q96_00260: low molecular weight phosphotyrosine protein phosphatase [K25307; EC 3.1.3.48]
- C5Q96_07775: UDP-N-acetylglucosamine 2-epimerase (non-hydrolyzing) [K01791; EC 5.1.3.14]
